One subsystem of 755172.32 (emmamglass/ProbioticsAndWomensHealth), a genome-scale metabolic model of Aedoeadaptatus coxii: 3 reactions and 5 genes.
The model file names no subsystems; reactions are grouped by the subsystem or pathway that their identifiers have in BiGG, VMH, KEGG or MetaCyc, so a group may be only a fragment of its pathway.
Identifiers like phar:NCTC13077_00447 are KEGG genes, often of other species, which seem to stand in for this genome's matching genes.

1. (S)-3-Hydroxybutanoyl-CoA:NADP+ oxidoreductase, EC 1.1.1.157
   NADPH + H+ + Acetoacetyl-CoA <-> NADP + (S)-3-Hydroxybutyryl-CoA  (cytosol)
   Genes: phar:NCTC13077_00447 or abao:BEQ56_07065

2. 4-oxalocrotonate tautomerase, EC 5.3.2.-, 5.3.2.6
   2-Hydroxymuconate <-> 4-Oxalocrotonate  (cytosol)
   Genes: acg:AWM71_03685

3. 4-Carboxymethylbut-3-en-4-olide enol-lactonohydrolase, EC 3.1.1.24
   3-oxoadipate-enol-lactone + H2O <-> 3-Oxoadipate + H+  (cytosol)
   Genes: cted:CTEST_00110 or bmet:BMMGA3_14860

Genes: phar:NCTC13077_00447, abao:BEQ56_07065, acg:AWM71_03685, cted:CTEST_00110, bmet:BMMGA3_14860

Subsystem: Benzoate degradation